Organism: Asticcacaulis excentricus CB 48. Proteins placed by automatic annotation (unreviewed entries).

Sub-pathway: L-homoserine from L-aspartate
Step 1 of 3: aspartate kinase (EC 2.7.2.4). Genes: Astex_3246 (E8RTR0)
  L-aspartate + ATP = 4-phospho-L-aspartate + ADP [RHEA:23776]
Step 2 of 3: aspartate-semialdehyde dehydrogenase (EC 1.2.1.11). Genes: asd (Astex_0380, E8RQ19), asd (Astex_3013, E8RT28)
  L-aspartate 4-semialdehyde + phosphate + NADP(+) = 4-phospho-L-aspartate + NADPH + H(+) [RHEA:24284]

Sub-pathway: L-methionine from L-homocysteine (MetH route)
Step 1 of 1: methionine synthase (EC 2.1.1.13). Genes: Astex_1859 (E8RRZ7)
  (6S)-5-methyl-5,6,7,8-tetrahydrofolate + L-homocysteine = (6S)-5,6,7,8-tetrahydrofolate + L-methionine [RHEA:11172]

Not placed at a step:
Other members. Genes: Astex_1172 (E8RN15)

Pathway: L-methionine biosynthesis via de novo pathway (amino-acid biosynthesis) in Asticcacaulis excentricus CB 48.
